Caprolactam degradation - Pseudomonas savastanoi pv. phaseolicola 1448A
KEGG pathway psp00930
Organism: Pseudomonas savastanoi pv. phaseolicola 1448A (Prokaryotes > Bacteria > other Gammaproteobacteria > Pseudomonas)
Genes are placed on KEGG's reference pathway by orthology. The organism may not use every step.
Class: Metabolism > Xenobiotics biodegradation and metabolism

Reactions:
* epsilon-Caprolactone => 6-Hydroxyhexanoic acid. epsilon-Caprolactone + H2O <=> 6-Hydroxyhexanoic acid (R03751, EC 3.1.1.17). Catalysed by gluconolactonase: PSPPH_2952.
* 5-Carboxy-2-pentenoyl-CoA => (3S)-3-Hydroxyadipyl-CoA. 5-Carboxy-2-pentenoyl-CoA + H2O <=> (3S)-3-Hydroxyadipyl-CoA (R06942, EC 4.2.1.17). Catalysed by enoyl-CoA hydratase: PSPPH_2210; 3-hydroxyacyl-CoA dehydrogenase / enoyl-CoA hydratase / 3-hydroxybutyryl-CoA epimerase / enoyl-CoA isomerase: fadB (PSPPH_3210).
* (3S)-3-Hydroxyadipyl-CoA => 3-Oxoadipyl-CoA. (3S)-3-Hydroxyadipyl-CoA + NAD+ <=> 3-Oxoadipyl-CoA + NADH + H+ (R06941, EC 1.1.1.35). Catalysed by 3-hydroxyacyl-CoA dehydrogenase / enoyl-CoA hydratase / 3-hydroxybutyryl-CoA epimerase / enoyl-CoA isomerase: fadB.
